EMBL GEMs Nocardia carnea NBRC 14403: Carbohydrates and related molecules
Organism: Nocardia carnea NBRC 14403
12 reactions and 7 genes.
The model file names no subsystems; reactions are grouped by the subsystem or pathway that their identifiers have in BiGG, VMH, KEGG or MetaCyc, so a group may be only a fragment of its pathway.

reaction | equation | compartment | EC | gene rule | PMID
ALDD3: Aldehyde dehydrogenase  propanal  NAD | H2O + NAD+ + Propanal -> 2 H+ + NADH + Propionate (n-C3:0) | cytosol | - | ON22_RS14810 [WP_033242674_1] | -
ALDD31_1: Aldehyde dehydrogenase  aminoacetaldehyde  NAD | H2O + NAD+ + Aminoacetaldehyde -> Glycine + H+ + NADH | cytosol | - | ON22_RS14810 [WP_033242674_1] | -
ALDD6: Aldehyde dehydrogenase  hexanal  NAD | H2O + NAD+ + Hexanal -> 2 H+ + Hexanoate (n-C6:0) + NADH | cytosol | 1.2.1.3, 1.2.1.36, 1.2.1.48 | ON22_RS14810 [WP_033242674_1] | -
ARABRr: Arabinose reductase | L-Arabinose + H+ + NADPH <-> NADP+ + L Arabinitol | cytosol | 1.1.1.2, 1.1.1.21 | ON22_RS03120 [WP_033244149_1] | -
BG_CELLB: Beta glucosidase  cellobiose | H2O + Cellobiose -> 2 D-Glucose | extracellular space | 3.2.1.21, 3.2.1.74 | ON22_RS12105 [WP_033242869_1] | -
BG_MADG: Beta glucosidase  methyl alpha D glucoside | H2O + Alpha Methyl D glucoside -> D-Glucose + Methanol | extracellular space | 3.2.1.21 | ON22_RS12105 [WP_033242869_1] | -
BG_MBDG: Beta glucosidase | H2O + Beta Methylglucoside -> D-Glucose + Methanol | extracellular space | 3.2.1.21 | ON22_RS12105 [WP_033242869_1] | -
FORAMD | H2O + Formamide -> Formate + Ammonium | cytosol | 3.5.1.49 | WP_081595958.1 | -
GLXCBL: Glyoxalate carboligase | 2 Glyoxylate + H+ -> CO2 + 2 Hydroxy 3 oxopropanoate | cytosol | 4.1.1.47 | ON22_RS33295 [WP_033241980_1] | -
HOXPRx: 2 hydroxy 3 oxopropionate reductase  NAD | (R)-Glycerate + NAD+ <-> H+ + NADH + 2 Hydroxy 3 oxopropanoate | cytosol | 1.1.1, 1.1.1.60 | ON22_RS31405 [WP_081595970_1] | -
PGMT_B: B phosphoglucomutase | Beta D glucose 6 phosphate <-> Beta D Glucose 1 phosphate | cytosol | 5.4.2.6 | - | -
TARTDC: Tartrate decarboxylase | H+ + L-tartrate -> CO2 + (R)-Glycerate | cytosol | 4.1.1.73 | ON22_RS12800 [WP_033245574_1] | -

Genes: ON22_RS14810, ON22_RS03120, ON22_RS12105, WP_081595958.1, ON22_RS33295, ON22_RS31405, ON22_RS12800